# Inositol phosphate metabolism - Puccinia graminis
KEGG pathway pgr00562
Organism: Puccinia graminis (Eukaryotes > Fungi > Basidiomycetes > Pucciniomycetes)
Derived from the reference map by orthology, which does not show that the pathway is active here.
Class: Metabolism > Carbohydrate metabolism

## Inositol phosphate metabolism, PI=> PIP2 => Ins(1,4,5)P3 => Ins(1,3,4,5)P4 (module M00130, partly present)
(1) 1-Phosphatidyl-D-myo-inositol => 1-Phosphatidyl-1D-myo-inositol 4-phosphate. ATP + 1-Phosphatidyl-D-myo-inositol <=> ADP + 1-Phosphatidyl-1D-myo-inositol 4-phosphate (R03361, EC 2.7.1.67). Catalysed by phosphatidylinositol 4-kinase A: PGTG_08672; phosphatidylinositol 4-kinase type 2: PGTG_09164; phosphatidylinositol 4-kinase B: PGTG_01812.
(2) 1-Phosphatidyl-1D-myo-inositol 4-phosphate => 1-Phosphatidyl-D-myo-inositol 4,5-bisphosphate. Reaction R03469. No gene is listed for this step.
(3) 1-Phosphatidyl-D-myo-inositol 4,5-bisphosphate => D-myo-Inositol 1,4,5-trisphosphate. 1-Phosphatidyl-D-myo-inositol 4,5-bisphosphate + H2O <=> D-myo-Inositol 1,4,5-trisphosphate + 1,2-Diacyl-sn-glycerol (R03435, EC 3.1.4.11). Catalysed by phosphatidylinositol phospholipase C, delta: PGTG_13407.
(4) D-myo-Inositol 1,4,5-trisphosphate => 1D-myo-Inositol 1,3,4,5-tetrakisphosphate. Reaction R03433. No gene is listed for this step.

## Inositol phosphate metabolism, Ins(1,3,4)P3 => phytate (module M00132, partly present)
(1) 1D-myo-Inositol 1,3,4-trisphosphate => 1D-myo-Inositol 1,3,4,6-tetrakisphosphate. Reaction R03429. No gene is listed for this step.
(2) 1D-myo-Inositol 1,3,4,6-tetrakisphosphate => 1D-myo-Inositol 1,3,4,5,6-pentakisphosphate. ATP + 1D-myo-Inositol 1,3,4,6-tetrakisphosphate <=> ADP + 1D-myo-Inositol 1,3,4,5,6-pentakisphosphate (R03478, EC 2.7.1.140). Catalysed by inositol-polyphosphate multikinase: PGTG_06735, PGTG_14727, PGTG_17699.
(3) 1D-myo-Inositol 1,3,4,5,6-pentakisphosphate => Phytic acid. Phytic acid + ADP <=> 1D-myo-Inositol 1,3,4,5,6-pentakisphosphate + ATP (R05202, EC 2.7.1.158). Catalysed by inositol-pentakisphosphate 2-kinase: PGTG_13122.

## Further reactions
1D-myo-Inositol 3-phosphate => myo-Inositol. 1D-myo-Inositol 3-phosphate + H2O <=> myo-Inositol + Orthophosphate (R01187, EC 3.1.3.25). Catalysed by myo-inositol-1(or 4)-monophosphatase: PGTG_01341.
1-Phosphatidyl-D-myo-inositol => Inositol 1-phosphate. 1-Phosphatidyl-D-myo-inositol + H2O <=> Inositol 1-phosphate + 1,2-Diacyl-sn-glycerol (R03332, EC 3.1.4.11, 4.6.1.13). Catalysed by 1-phosphatidylinositol phosphodiesterase: PGTG_06638, PGTG_22509; phosphatidylinositol phospholipase C, delta: PGTG_13407.
Inositol 1-phosphate => myo-Inositol. Inositol 1-phosphate + H2O <=> myo-Inositol + Orthophosphate (R01185, EC 3.1.3.25). Catalysed by myo-inositol-1(or 4)-monophosphatase: PGTG_01341.
3-Oxopropanoate => Acetyl-CoA. 3-Oxopropanoate + CoA + NAD+ <=> Acetyl-CoA + CO2 + NADH + H+ (R00705, EC 1.2.1.18, 1.2.1.27). Catalysed by malonate-semialdehyde dehydrogenase (acetylating) / methylmalonate-semialdehyde dehydrogenase: PGTG_05046.
3-Oxopropanoate => Acetyl-CoA. 3-Oxopropanoate + CoA + NADP+ <=> Acetyl-CoA + CO2 + NADPH + H+ (R00706, EC 1.2.1.18). Catalysed by malonate-semialdehyde dehydrogenase (acetylating) / methylmalonate-semialdehyde dehydrogenase: PGTG_05046.
Glycerone phosphate => D-Glyceraldehyde 3-phosphate. D-Glyceraldehyde 3-phosphate <=> Glycerone phosphate (R01015, EC 5.3.1.1). Catalysed by triosephosphate isomerase (TIM): PGTG_00038.
myo-Inositol => 1-Phosphatidyl-D-myo-inositol. CDP-diacylglycerol + myo-Inositol <=> CMP + 1-Phosphatidyl-D-myo-inositol (R01802, EC 2.7.8.11). Catalysed by CDP-diacylglycerol--inositol 3-phosphatidyltransferase: PGTG_01285.
1-Phosphatidyl-D-myo-inositol => 1-Phosphatidyl-1D-myo-inositol 3-phosphate. ATP + 1-Phosphatidyl-D-myo-inositol <=> ADP + 1-Phosphatidyl-1D-myo-inositol 3-phosphate (R03362, EC 2.7.1.137). Catalysed by phosphatidylinositol 3-kinase: PGTG_16800.
1-Phosphatidyl-1D-myo-inositol 3-phosphate => 1-Phosphatidyl-D-myo-inositol. 1-Phosphatidyl-1D-myo-inositol 3-phosphate + H2O <=> 1-Phosphatidyl-D-myo-inositol + Orthophosphate (R03363, EC 3.1.3.67). Catalysed by phosphatidylinositol-3,4,5-trisphosphate 3-phosphatase and dual-specificity protein phosphatase PTEN: PGTG_09640.
Phosphatidylinositol-3,4,5-trisphosphate => 1-Phosphatidyl-D-myo-inositol 4,5-bisphosphate. Phosphatidylinositol-3,4,5-trisphosphate + H2O <=> 1-Phosphatidyl-D-myo-inositol 4,5-bisphosphate + Orthophosphate (R04513, EC 3.1.3.67). Catalysed by phosphatidylinositol-3,4,5-trisphosphate 3-phosphatase and dual-specificity protein phosphatase PTEN: PGTG_09640.
1-Phosphatidyl-D-myo-inositol 4,5-bisphosphate => 1-Phosphatidyl-1D-myo-inositol 4-phosphate. 1-Phosphatidyl-D-myo-inositol 4,5-bisphosphate + H2O <=> 1-Phosphatidyl-1D-myo-inositol 4-phosphate + Orthophosphate (R04404, EC 3.1.3.36). Catalysed by inositol polyphosphate 5-phosphatase INPP5B/F: PGTG_21647; synaptojanin: PGTG_21656.
1-Phosphatidyl-1D-myo-inositol 3-phosphate => 1-Phosphatidyl-1D-myo-inositol 3,5-bisphosphate. ATP + 1-Phosphatidyl-1D-myo-inositol 3-phosphate <=> ADP + 1-Phosphatidyl-1D-myo-inositol 3,5-bisphosphate (R05802, EC 2.7.1.150). Catalysed by 1-phosphatidylinositol-3-phosphate 5-kinase: PGTG_04375.
1-Phosphatidyl-1D-myo-inositol 3,5-bisphosphate => 1-Phosphatidyl-1D-myo-inositol 5-phosphate. 1-Phosphatidyl-1D-myo-inositol 3,5-bisphosphate + H2O <=> 1-Phosphatidyl-1D-myo-inositol 5-phosphate + Orthophosphate (R10928, EC 3.1.3.95). Catalysed by myotubularin-related protein 6/7/8: PGTG_11730.
Phosphatidylinositol-3,4,5-trisphosphate => 1-Phosphatidyl-1D-myo-inositol 3,4-bisphosphate. Phosphatidylinositol-3,4,5-trisphosphate + H2O <=> 1-Phosphatidyl-1D-myo-inositol 3,4-bisphosphate + Orthophosphate (R09827, EC 3.1.3.36). Catalysed by inositol polyphosphate 5-phosphatase INPP5B/F: PGTG_21647; synaptojanin: PGTG_21656.
1-Phosphatidyl-1D-myo-inositol 3,5-bisphosphate => 1-Phosphatidyl-1D-myo-inositol 3-phosphate. 1-Phosphatidyl-1D-myo-inositol 3,5-bisphosphate + H2O <=> 1-Phosphatidyl-1D-myo-inositol 3-phosphate + Orthophosphate (R12124, EC 3.1.3.-). Catalysed by phosphatidylinositol 3,5-bisphosphate 5-phosphatase: PGTG_12219.
1-Phosphatidyl-1D-myo-inositol 4-phosphate => 1-Phosphatidyl-D-myo-inositol. 1-Phosphatidyl-1D-myo-inositol 4-phosphate + H2O <=> 1-Phosphatidyl-D-myo-inositol + Orthophosphate (R11680, EC 3.1.3.-). Catalysed by phosphatidylinositol 4-phosphatase: PGTG_09905; phosphatidylinositol 4-phosphatase: PGTG_01196.
myo-Inositol 4-phosphate => myo-Inositol. myo-Inositol 4-phosphate + H2O <=> myo-Inositol + Orthophosphate (R01186, EC 3.1.3.25). Catalysed by myo-inositol-1(or 4)-monophosphatase: PGTG_01341.
D-myo-Inositol 1,4,5-trisphosphate => 1D-myo-Inositol 1,4,5,6-tetrakisphosphate. ATP + D-myo-Inositol 1,4,5-trisphosphate <=> ADP + 1D-myo-Inositol 1,4,5,6-tetrakisphosphate (R05800, EC 2.7.1.151). Catalysed by inositol-polyphosphate multikinase: PGTG_06735, PGTG_14727, PGTG_17699.
1D-myo-Inositol 1,4,5,6-tetrakisphosphate => 1D-myo-Inositol 1,3,4,5,6-pentakisphosphate. ATP + 1D-myo-Inositol 1,4,5,6-tetrakisphosphate <=> ADP + 1D-myo-Inositol 1,3,4,5,6-pentakisphosphate (R05801, EC 2.7.1.151). Catalysed by inositol-polyphosphate multikinase: PGTG_06735, PGTG_14727, PGTG_17699.
Phytic acid => 1-Diphosinositol pentakisphosphate. ATP + Phytic acid <=> ADP + 1-Diphosinositol pentakisphosphate (R05799, EC 2.7.4.24). Catalysed by inositol-hexakisphosphate/diphosphoinositol-pentakisphosphate 1-kinase: PGTG_10933, PGTG_16047.
1-Diphosinositol pentakisphosphate => 1D-myo-Inositol 1,5-bis(diphosphate) 2,3,4,6-tetrakisphosphate. ATP + 1-Diphosinositol pentakisphosphate <=> ADP + 1D-myo-Inositol 1,5-bis(diphosphate) 2,3,4,6-tetrakisphosphate (R10548, EC 2.7.4.21). Catalysed by inositol-hexakisphosphate 5-kinase: PGTG_14578.
Phytic acid => 5-PP-InsP5. ATP + Phytic acid <=> ADP + 5-PP-InsP5 (R09087, EC 2.7.4.21). Catalysed by inositol-hexakisphosphate 5-kinase: PGTG_14578.
5-PP-InsP5 => 1D-myo-Inositol 1,5-bis(diphosphate) 2,3,4,6-tetrakisphosphate. ATP + 5-PP-InsP5 <=> ADP + 1D-myo-Inositol 1,5-bis(diphosphate) 2,3,4,6-tetrakisphosphate (R08964, EC 2.7.4.24). Catalysed by inositol-hexakisphosphate/diphosphoinositol-pentakisphosphate 1-kinase: PGTG_10933, PGTG_16047.
D-Glucose 6-phosphate <=> 1D-myo-Inositol 3-phosphate (R07324, EC 5.5.1.4). Catalysed by myo-inositol-1-phosphate synthase: PGTG_08561.
